A KEGG organism pathway
Organism: Janthinobacterium agaricidamnosum (Prokaryotes > Bacteria > Betaproteobacteria > Janthinobacterium)
Derived from the reference map by orthology, which does not show that the pathway is active here.

[Interactions and regulation (reference wiring, genes placed by orthology)]
- cqsA is linked to GJA_1196 [cqsS] via CAI-1.
- GJA_3038 [qseC] activates GJA_3037 [qseB], kdpE and GJA_5420 [glrR] by phosphorylation.
- GJA_3037 [qseB] induces expression of GJA_1499 [flhD] and flhC.
- GJA_5418 [glrK] activates GJA_5420 [glrR] by phosphorylation.

[Genes]
- cqsA (GJA_1197): CAI-1 autoinducer synthase [K10915; EC 2.3.-.-]
- GJA_1196: his Kinase A domain protein [K10916; EC 2.7.13.3, 3.1.3.-]
- hfq (GJA_3455): RNA chaperone Hfq [K03666]
- trpE (GJA_4695): anthranilate synthase component I [K01657; EC 4.1.3.27]
- trpG (GJA_4696): anthranilate synthase component II [K01658; EC 4.1.3.27]
- GJA_3095: 3-deoxy-7-phosphoheptulonate synthase [K01626; EC 2.5.1.54]
- GJA_4309: 3-deoxy-7-phosphoheptulonate synthase [K01626; EC 2.5.1.54]
- GJA_879: 3-deoxy-7-phosphoheptulonate synthase [K01626; EC 2.5.1.54]
- GJA_3038: HAMP domain protein [K07645; EC 2.7.13.3]
- GJA_3037: response regulator [K07666]
- GJA_5418: HAMP domain protein [K07711; EC 2.7.13.3]
- GJA_5420: response regulator [K07715]
- GJA_1499: flagellar transcriptional activator family protein [K02403]
- flhC (GJA_1500): flagellar transcriptional regulator FlhC [K02402]
- kdpE (GJA_696): KDP operon transcriptional regulatory protein kdpE [K07667]
- GJA_1980: beta-eliminating lyase family protein [K01580; EC 4.1.1.15]
- GJA_379: bacterial extracellular solute-binding family protein [K02055]
- GJA_381: binding--dependent transport system inner membrane component family protein [K02053]
- GJA_380: binding--dependent transport system inner membrane component family protein [K02054]
- GJA_382: ABC transporter family protein [K02052]
- GJA_1092: receptor ligand binding region family protein [K01999]
- GJA_1093: receptor ligand binding region family protein [K01999]
- GJA_1094: receptor ligand binding region family protein [K01999]
- livK (GJA_5224): branched-chain amino acid transport system substrate-binding protein [K01999]
- GJA_5272: branched-chain amino acid ABC transporter, periplasmic branched-chain amino acid-binding protein [K01999]
- GJA_1145: branched-chain amino acid transport system / permease component family protein [K01997]
- GJA_5222: branched-chain amino acid transport system / permease component family protein [K01997]
- GJA_5271: branched-chain amino acid transport system / permease component family protein [K01997]
- GJA_1146: branched-chain amino acid transport system / permease component family protein [K01998]
- GJA_5223: branched-chain amino acid transport system / permease component family protein [K01998]
- GJA_5270: branched-chain amino acid transport system / permease component family protein [K01998]
- GJA_1147: ABC transporter family protein [K01995]
- GJA_5221: ABC transporter family protein [K01995]
- GJA_5274: ABC transporter family protein [K01995]
- GJA_1148: branched chain amino acid ABC transporter, ATP-binding protein [K01996]
- GJA_5225: ABC transporter family protein [K01996]
- GJA_5273: ABC transporter family protein [K01996]
- GJA_4994: metallo-beta-lactamase superfamily protein [K13075; EC 3.1.1.81]
- GJA_1780: AMP-binding enzyme family protein [K01897; EC 6.2.1.3]
- GJA_267: AMP-binding enzyme family protein [K01897; EC 6.2.1.3]
- GJA_268: AMP-binding enzyme family protein [K01897; EC 6.2.1.3]
- GJA_4080: AMP-binding enzyme family protein [K01897; EC 6.2.1.3]
- GJA_5220: AMP-binding enzyme family protein [K01897; EC 6.2.1.3]
- ribA (GJA_3315): GTP cyclohydrolase-2 [K01497; EC 3.5.4.25]
- ribD (GJA_3810): riboflavin biosynthesis protein RibD [K11752; EC 3.5.4.26, 1.1.1.193]
- GJA_179: efflux transporter, RND family, MFP subunit [K18306]
- GJA_180: acrB/AcrD/AcrF family protein [K18307]
- GJA_1023: efflux transporter, outer membrane factor (OMF) lipo, NodT family protein [K18139]
- oprM (GJA_1279): outer membrane protein oprM [K18139]
- GJA_3297: efflux transporter, outer membrane factor (OMF) lipo, NodT family protein [K18139]
- oprM (GJA_3325): outer membrane protein oprM [K18139]
- oprM (GJA_3538): outer membrane protein oprM [K18139]
- GJA_4049: efflux transporter, outer membrane factor (OMF) lipo, NodT family protein [K18139]
- oprM (GJA_679): outer membrane protein oprM [K18139]
- vioA (GJA_1080): putative L-tryptophan oxidase VioA [K20086; EC 1.4.3.-]
- vioB (GJA_1081): violacein biosynthesis protein vioB [K20087]
- vioC (GJA_1082): putative monooxygenase vioC [K20090; EC 1.14.13.224]
- vioD (GJA_1083): putative tryptophan hydroxylase vioD [K20089; EC 1.14.13.217]
- GJA_1084: vioE [K20088]
- GJA_37: bacterial extracellular solute-binding s, 5 Middle family protein [K02035]
- GJA_3841: bacterial extracellular solute-binding s, 5 Middle family protein [K02035]
- GJA_4304: bacterial extracellular solute-binding s, 5 Middle family protein [K02035]
- GJA_3842: binding--dependent transport system inner membrane component family protein [K02033]
- GJA_4303: binding--dependent transport system inner membrane component family protein [K02033]
- GJA_3843: binding--dependent transport system inner membrane component family protein [K02034]
- GJA_4302: binding--dependent transport system inner membrane component family protein [K02034]
- GJA_3844: ABC transporter family protein [K02031, K02032]
- gsiA (GJA_4301): glutathione import ATP-binding protein GsiA [K02031, K02032]
- GJA_226: 60Kd inner membrane family protein [K03217]
- secE (GJA_5004): preprotein translocase, SecE subunit [K03073]
- secG (GJA_3350): preprotein translocase, SecG subunit [K03075]
- secY (GJA_4927): preprotein translocase, SecY subunit [K03076]
- yajC (GJA_296): preprotein translocase, YajC subunit [K03210]
- secA (GJA_4460): preprotein translocase, SecA subunit [K03070; EC 7.4.2.8]
- ftsY (GJA_4500): signal recognition particle-docking protein FtsY [K03110]
- secB (GJA_5070): protein-export chaperone SecB [K03071]
- ffh (GJA_719): signal recognition particle protein [K03106; EC 3.6.5.4]
- GJA_4137: phosphoesterase family protein [K01114; EC 3.1.4.3]

This pathway is Quorum sensing - Janthinobacterium agaricidamnosum.
KEGG pathway jag02024
Class: Cellular Processes > Cellular community - prokaryotes
